Organism: Pseudomonas graminis. Proteins placed by automatic annotation (unreviewed entries).

Sub-pathway: phenylpyruvate from prephenate
Step 1 of 1: prephenate dehydratase (EC 4.2.1.51); chorismate mutase (EC 5.4.99.5). Genes: FX982_00140 (A0A6M8MGX6)
  prephenate + H(+) = 3-phenylpyruvate + CO2 + H2O [RHEA:21648]
  chorismate = prephenate [RHEA:13897]

Pathway: L-phenylalanine biosynthesis (amino-acid biosynthesis) in Pseudomonas graminis.
